Unassigned in Salmonella enterica subsp enterica serovar Typhimurium str TN061786
Subsystem of AGORA2 Salmonella enterica subsp enterica serovar Typhimurium str TN061786, a genome-scale metabolic model of Salmonella enterica subsp enterica serovar Typhimurium str TN061786, version 2.01. It holds 6 reactions and 22 genes.

1. Oxaloacetate Decarboxylase, EC 1.1.1.38, 1.1.1.40, 4.1.1.-, 4.1.1.3
   H+ + Oxaloacetate → CO2 + Pyruvate  (cytosol)
   Genes: (AX02_RS21965 or AX02_RS04055 or AX02_RS07840) or (AX02_RS07845 or WP_000150421.1 or AX02_RS04050 or AX02_RS21960) or (AX02_RS04045 or AX02_RS07850 or AX02_RS21955)

2. Propanoate:CoA ligase (AMP-forming) irreversible
   ATP + H+ + Propionate → Propinol adenylate + Diphosphate  (cytosol)
   Genes: AX02_RS02070 or WP_000083882.1

3. Propinol Adenylate:Coa Ligase (AMP-Forming) Ec:6.2.1.17 Ec:6.2.1.1
   Propinol adenylate + CoA ⇌ AMP + H+ + Propanoyl-CoA  (cytosol)
   Genes: AX02_RS02070 or WP_000083882.1

4. ATP:(R)-Glycerate 3-Phosphotransferase Ec:2.7.1.31
   ATP + D-glycerate → 3-Phospho-D-glycerate + ADP + H+  (cytosol)
   Genes: (WP_000706331.1 or AX02_RS06565 or AX02_RS17290 or AX02_RS19815 or WP_001520562.1 or WP_000706479.1) or (WP_044815611.1 or AX02_RS16990 or AX02_RS11355)

5. Isocitrate:NADP+ Oxidoreductase (Decarboxylating) Ec:1.1.1.42
   Isocitrate + NADP+ ⇌ oxalatosuccinate(3-) + H+ + NADPH  (cytosol)
   Genes: AX02_RS10220

6. Oxalosuccinate:NADP+ Oxidoreductase (Decarboxylating) Ec:1.1.1.42
   oxalatosuccinate(3-) + H+ → 2-Oxoglutarate + CO2  (cytosol)
   Genes: AX02_RS10220